Organism: Zostera marina
Source: MapMan bin assignment (PLAZA 5.0)

Genes assigned to this bin (1):
- Zosma06g00730

MapMan bin: Protein biosynthesis > ribosome biogenesis > small ribosomal subunit (SSU) > SSU processome > pre-40S ribosomal subunit nuclear assembly > UtpB module > assembly factor (PWP2/UTP1)
Identifier: 17.1.3.2.1.3.5
Parent bin: Protein biosynthesis > ribosome biogenesis > small ribosomal subunit (SSU) > SSU processome > pre-40S ribosomal subunit nuclear assembly > UtpB module
